Organism: Secundilactobacillus collinoides. Proteins placed by automatic annotation (unreviewed entries).

Sub-pathway: sn-glycerol 3-phosphate from glycerol
Step 1 of 1: glycerol kinase (EC 2.7.1.30). Genes: glpK (TY91_12580, A0A166G9Z8), glpK (TY91_08000, A0A166H253)
  glycerol + ATP = sn-glycerol 3-phosphate + ADP + H(+) [RHEA:21644]

Pathway: glycerol degradation via glycerol kinase pathway (polyol metabolism) in Secundilactobacillus collinoides.
